Organism: Candidatus Galacturonatibacter soehngenii. Proteins placed by automatic annotation (unreviewed entries).

Sub-pathway: L-threonine from L-aspartate
Step 1 of 5: aspartate kinase (EC 2.7.2.4). Genes: F7O84_06820 (A0A7V7UHL2)
  L-aspartate + ATP = 4-phospho-L-aspartate + ADP [RHEA:23776]
Step 3 of 5: homoserine dehydrogenase (EC 1.1.1.3). Genes: F7O84_18835 (A0A7V7UAN3)
  L-homoserine + NADP(+) = L-aspartate 4-semialdehyde + NADPH + H(+) [RHEA:15761]

Pathway: L-threonine biosynthesis (amino-acid biosynthesis) in Candidatus Galacturonatibacter soehngenii.
